MapMan bin: Cell wall organisation > cutin and suberin > cutin polyester biosynthesis > lysophospholipase (BDG)
Species: Sorghum bicolor
Database: MapMan bin assignment (PLAZA 5.0)
Identifier: 21.9.5.1
Parent bin: Cell wall organisation > cutin and suberin > cutin polyester biosynthesis

Genes assigned to this bin (3):
- LOC8062878 (probable lysophospholipase BODYGUARD 3)
- LOC8069063 (probable lysophospholipase BODYGUARD 3)
- LOC8074469 (probable lysophospholipase BODYGUARD 4)
